L-valine degradation in Thermothelomyces thermophilus ATCC 42464

Class: Amino-acid degradation. Proteins placed by automatic annotation (unreviewed entries).

Member: 3-hydroxyisobutyrate dehydrogenase (EC 1.1.1.31). Genes: MYCTH_2310492 (G2QLK8)
  3-hydroxy-2-methylpropanoate + NAD(+) = 2-methyl-3-oxopropanoate + NADH + H(+) [RHEA:17681]
